Purine metabolism - Abrus precatorius (Indian licorice)
KEGG pathway aprc00230
Organism: Abrus precatorius (Indian licorice) (Eukaryotes > Plants > Eudicots > Pea family)
Derived from the reference map by orthology, which does not show that the pathway is active here.
Class: Metabolism > Nucleotide metabolism

De novo purine biosynthesis, PRPP + glutamine => IMP (module M00048, complete in this genome):
1. 5-Phospho-alpha-D-ribose 1-diphosphate + L-Glutamine => 5-Phosphoribosylamine. 5-Phosphoribosylamine + Diphosphate + L-Glutamate <=> L-Glutamine + 5-Phospho-alpha-D-ribose 1-diphosphate + H2O (R01072, EC 2.4.2.14). Catalysed by amidophosphoribosyltransferase: 113864735, 113865151.
2. 5-Phosphoribosylamine => 5'-Phosphoribosylglycinamide. ATP + 5-Phosphoribosylamine + Glycine <=> ADP + Orthophosphate + 5'-Phosphoribosylglycinamide (R04144, EC 6.3.4.13). Catalysed by phosphoribosylamine---glycine ligase: 113872269.
3. 5'-Phosphoribosylglycinamide => 5'-Phosphoribosyl-N-formylglycinamide. 10-Formyltetrahydrofolate + 5'-Phosphoribosylglycinamide <=> Tetrahydrofolate + 5'-Phosphoribosyl-N-formylglycinamide (R04325, EC 2.1.2.2). Catalysed by phosphoribosylglycinamide formyltransferase: 113849017, 113850287.
4. 5'-Phosphoribosyl-N-formylglycinamide => 2-(Formamido)-N1-(5'-phosphoribosyl)acetamidine. ATP + 5'-Phosphoribosyl-N-formylglycinamide + L-Glutamine + H2O <=> ADP + Orthophosphate + 2-(Formamido)-N1-(5'-phosphoribosyl)acetamidine + L-Glutamate (R04463, EC 6.3.5.3). Catalysed by phosphoribosylformylglycinamidine synthase: 113850168, 113850302.
5. 2-(Formamido)-N1-(5'-phosphoribosyl)acetamidine => Aminoimidazole ribotide. ATP + 2-(Formamido)-N1-(5'-phosphoribosyl)acetamidine <=> ADP + Orthophosphate + Aminoimidazole ribotide (R04208, EC 6.3.3.1). Catalysed by phosphoribosylformylglycinamidine cyclo-ligase: 113855001.
6. Aminoimidazole ribotide => 5-Carboxyamino-1-(5-phospho-D-ribosyl)imidazole. Reaction R07404. No gene is listed for this step.
7. 5-Carboxyamino-1-(5-phospho-D-ribosyl)imidazole <=> 1-(5-Phospho-D-ribosyl)-5-amino-4-imidazolecarboxylate. Reaction R07405. No gene is listed for this step.
Alternative to steps 6-7: Aminoimidazole ribotide <=> 1-(5-Phospho-D-ribosyl)-5-amino-4-imidazolecarboxylate. 1-(5-Phospho-D-ribosyl)-5-amino-4-imidazolecarboxylate <=> Aminoimidazole ribotide + CO2 (R04209, EC 4.1.1.21). Catalysed by phosphoribosylaminoimidazole carboxylase: 113872785.
8. 1-(5-Phospho-D-ribosyl)-5-amino-4-imidazolecarboxylate <=> 1-(5'-Phosphoribosyl)-5-amino-4-(N-succinocarboxamide)-imidazole. ATP + 1-(5-Phospho-D-ribosyl)-5-amino-4-imidazolecarboxylate + L-Aspartate <=> ADP + Orthophosphate + 1-(5'-Phosphoribosyl)-5-amino-4-(N-succinocarboxamide)-imidazole (R04591, EC 6.3.2.6). Catalysed by phosphoribosylaminoimidazole-succinocarboxamide synthase: 113846422.
9. 1-(5'-Phosphoribosyl)-5-amino-4-(N-succinocarboxamide)-imidazole <=> 1-(5'-Phosphoribosyl)-5-amino-4-imidazolecarboxamide. 1-(5'-Phosphoribosyl)-5-amino-4-(N-succinocarboxamide)-imidazole <=> Fumarate + 1-(5'-Phosphoribosyl)-5-amino-4-imidazolecarboxamide (R04559, EC 4.3.2.2). Catalysed by adenylosuccinate lyase: 113846612.
10. 1-(5'-Phosphoribosyl)-5-amino-4-imidazolecarboxamide => 1-(5'-Phosphoribosyl)-5-formamido-4-imidazolecarboxamide. 10-Formyltetrahydrofolate + 1-(5'-Phosphoribosyl)-5-amino-4-imidazolecarboxamide <=> Tetrahydrofolate + 1-(5'-Phosphoribosyl)-5-formamido-4-imidazolecarboxamide (R04560, EC 2.1.2.3). Catalysed by phosphoribosylaminoimidazolecarboxamide formyltransferase / IMP cyclohydrolase: 113854526.
11. 1-(5'-Phosphoribosyl)-5-formamido-4-imidazolecarboxamide <=> IMP. IMP + H2O <=> 1-(5'-Phosphoribosyl)-5-formamido-4-imidazolecarboxamide (R01127, EC 3.5.4.10). Catalysed by phosphoribosylaminoimidazolecarboxamide formyltransferase / IMP cyclohydrolase: 113854526.

Guanine ribonucleotide biosynthesis, IMP => GDP,GTP (module M00050, complete in this genome):
1. IMP => Xanthosine 5'-phosphate. IMP + NAD+ + H2O <=> Xanthosine 5'-phosphate + NADH + H+ (R01130, EC 1.1.1.205). Catalysed by IMP dehydrogenase: 113850350, 113855288.
2. Xanthosine 5'-phosphate => GMP. ATP + Xanthosine 5'-phosphate + Ammonia <=> AMP + Diphosphate + GMP (R01230, EC 6.3.5.2). Catalysed by GMP synthase (glutamine-hydrolysing): 113853707. Alternatively: ATP + Xanthosine 5'-phosphate + L-Glutamine + H2O <=> AMP + Diphosphate + GMP + L-Glutamate (R01231, EC 6.3.5.2). Catalysed by GMP synthase (glutamine-hydrolysing): 113853707.
3. GMP <=> GDP. ATP + GMP <=> ADP + GDP (R00332, EC 2.7.4.8). Catalysed by guanylate kinase: 113852427, 113862065, 113872962.
4. GDP <=> GTP. ATP + GDP <=> ADP + GTP (R00330, EC 2.7.4.6). Catalysed by nucleoside-diphosphate kinase: 113848953, 113849366.

Adenine ribonucleotide biosynthesis, IMP => ADP,ATP (module M00049, complete in this genome):
1. IMP => N6-(1,2-Dicarboxyethyl)-AMP. GTP + IMP + L-Aspartate <=> GDP + Orthophosphate + N6-(1,2-Dicarboxyethyl)-AMP (R01135, EC 6.3.4.4). Catalysed by adenylosuccinate synthase: 113861689.
2. N6-(1,2-Dicarboxyethyl)-AMP => AMP. N6-(1,2-Dicarboxyethyl)-AMP <=> Fumarate + AMP (R01083, EC 4.3.2.2). Catalysed by adenylosuccinate lyase: 113846612.
3. AMP <=> ADP. ATP + AMP <=> 2 ADP (R00127, EC 2.7.4.3). Catalysed by adenylate kinase: 113849545, 113852549, 113862923, 113862998, 113863161, 113865486, 113872761; adenylate kinase: 113848235, 113867904.
4. ADP <=> ATP. ATP + NDP <=> ADP + Nucleoside triphosphate (R00331, EC 2.7.4.6). Catalysed by nucleoside-diphosphate kinase: 113848953, 113849366.

Deoxyribonucleotide biosynthesis, ADP/GDP/CDP/UDP => dATP/dGTP/dCTP/dUTP (module M00053, complete in this genome):
1. ADP => dADP. dADP + Thioredoxin disulfide + H2O <=> Thioredoxin + ADP (R02017, EC 1.17.4.1). Catalysed by ribonucleoside-diphosphate reductase subunit M1: 113846685, 113871171; ribonucleoside-diphosphate reductase subunit M2: 113847568, 113861100, 113862999.
2. dADP <=> dATP. ATP + dADP <=> ADP + dATP (R01137, EC 2.7.4.6). Catalysed by nucleoside-diphosphate kinase: 113848953, 113849366.
3. New starting compound: GDP => dGDP. dGDP + Thioredoxin disulfide + H2O <=> GDP + Thioredoxin (R02019, EC 1.17.4.1). Catalysed by ribonucleoside-diphosphate reductase subunit M1: 113846685, 113871171; ribonucleoside-diphosphate reductase subunit M2: 113847568, 113861100, 113862999.
4. dGDP <=> dGTP. ATP + dGDP <=> ADP + dGTP (R01857, EC 2.7.4.6). Catalysed by nucleoside-diphosphate kinase: 113848953, 113849366.
5. New starting compound: CDP => dCDP. dCDP + Thioredoxin disulfide + H2O <=> Thioredoxin + CDP (R02024, EC 1.17.4.1). Catalysed by ribonucleoside-diphosphate reductase subunit M1: 113846685, 113871171; ribonucleoside-diphosphate reductase subunit M2: 113847568, 113861100, 113862999.
6. dCDP => dCTP. ATP + dCDP <=> ADP + dCTP (R02326, EC 2.7.4.6). Catalysed by nucleoside-diphosphate kinase: 113848953, 113849366.
7. New starting compound: UDP => dUDP. dUDP + Thioredoxin disulfide + H2O <=> Thioredoxin + UDP (R02018, EC 1.17.4.1). Catalysed by ribonucleoside-diphosphate reductase subunit M1: 113846685, 113871171; ribonucleoside-diphosphate reductase subunit M2: 113847568, 113861100, 113862999.
8. dUDP => dUTP. ATP + dUDP <=> ADP + dUTP (R02331, EC 2.7.4.6). Catalysed by nucleoside-diphosphate kinase: 113848953, 113849366.

Adenine ribonucleotide degradation, AMP => Urate (module M00958, partly present):
1. AMP => IMP. AMP + H2O <=> IMP + Ammonia (R00181, EC 3.5.4.6). Catalysed by AMP deaminase: 113849257, 113858123.
2. IMP => Inosine. IMP + H2O <=> Inosine + Orthophosphate (R01126, EC 3.1.3.5). Catalysed by 5'/3'-nucleotidase: 113850376, 113852991, 113854909, 113869340.
3. From the substrate of step 1: AMP => Adenosine. AMP + H2O <=> Adenosine + Orthophosphate (R00183, EC 3.1.3.5). Catalysed by 5'/3'-nucleotidase: 113850376, 113852991, 113854909, 113869340.
4. Adenosine => Inosine. Reaction R01560. No gene is listed for this step.
5. Inosine <=> Hypoxanthine. Reaction R01863. No gene is listed for this step.
6. Hypoxanthine => Xanthine. Hypoxanthine + NAD+ + H2O <=> Xanthine + NADH + H+ (R01768, EC 1.17.1.4). Catalysed by xanthine dehydrogenase/oxidase: 113854968. Alternatively: Hypoxanthine + Oxygen + H2O <=> Xanthine + Hydrogen peroxide (R01769, EC 1.17.3.2). Catalysed by xanthine dehydrogenase/oxidase: 113854968.
7. Xanthine => Urate. Xanthine + NAD+ + H2O <=> Urate + NADH + H+ (R02103, EC 1.17.1.4). Catalysed by xanthine dehydrogenase/oxidase: 113854968. Alternatively: Xanthine + H2O + Oxygen <=> Urate + Hydrogen peroxide (R02107, EC 1.17.3.2). Catalysed by xanthine dehydrogenase/oxidase: 113854968.

Purine degradation, xanthine => urea (module M00546, partly present):
1. Xanthine => Urate. Reaction R02103 (113854968), as in step 7 of module M00958. Alternatively: Reaction R02107 (113854968), as in step 7 of module M00958.
2. Urate => 5-Hydroxyisourate. Urate + Oxygen + H2O <=> 5-Hydroxyisourate + Hydrogen peroxide (R02106, EC 1.7.3.3). Catalysed by urate oxidase: 113871129.
3. 5-Hydroxyisourate => 5-Hydroxy-2-oxo-4-ureido-2,5-dihydro-1H-imidazole-5-carboxylate. 5-Hydroxyisourate + H2O <=> 5-Hydroxy-2-oxo-4-ureido-2,5-dihydro-1H-imidazole-5-carboxylate (R06601, EC 3.5.2.17). Catalysed by 5-hydroxyisourate hydrolase / 2-oxo-4-hydroxy-4-carboxy-5-ureidoimidazoline decarboxylase: 113849417; hydroxyisourate hydrolase: 113872172, 113872174, 113872175.
4. 5-Hydroxy-2-oxo-4-ureido-2,5-dihydro-1H-imidazole-5-carboxylate => (S)-Allantoin. 5-Hydroxy-2-oxo-4-ureido-2,5-dihydro-1H-imidazole-5-carboxylate <=> (S)-Allantoin + CO2 (R06604, EC 4.1.1.97). Catalysed by 5-hydroxyisourate hydrolase / 2-oxo-4-hydroxy-4-carboxy-5-ureidoimidazoline decarboxylase: 113849417.
5. (S)-Allantoin <=> Allantoate. (S)-Allantoin + H2O <=> Allantoate (R02425, EC 3.5.2.5). Catalysed by allantoinase: 113867679.
6. Allantoate <=> Urea. Reaction R02422. No gene is listed for this step.

Further reactions:
GMP => Guanosine. GMP + H2O <=> Guanosine + Orthophosphate (R01227, EC 3.1.3.5). Catalysed by 5'/3'-nucleotidase: 113850376, 113852991, 113854909, 113869340.
D-Ribose 5-phosphate => 5-Phospho-alpha-D-ribose 1-diphosphate. ATP + D-Ribose 5-phosphate <=> AMP + 5-Phospho-alpha-D-ribose 1-diphosphate (R01049, EC 2.7.6.1). Catalysed by ribose-phosphate pyrophosphokinase: 113848918, 113849691.
1-(5'-Phosphoribosyl)-5-amino-4-imidazolecarboxamide <=> 5-Amino-4-imidazolecarboxyamide. 1-(5'-Phosphoribosyl)-5-amino-4-imidazolecarboxamide + Diphosphate <=> 5-Amino-4-imidazolecarboxyamide + 5-Phospho-alpha-D-ribose 1-diphosphate (R04378, EC 2.4.2.7). Catalysed by adenine phosphoribosyltransferase: 113846724, 113849857, 113864787, 113865233, 113868448.
Hypoxanthine => IMP. IMP + Diphosphate <=> Hypoxanthine + 5-Phospho-alpha-D-ribose 1-diphosphate (R01132, EC 2.4.2.8). Catalysed by hypoxanthine phosphoribosyltransferase: 113873466.
dAMP <=> dADP. ATP + dAMP <=> ADP + dADP (R01547, EC 2.7.4.3). Catalysed by adenylate kinase: 113849545, 113852549, 113862923, 113862998, 113863161, 113865486, 113872761; adenylate kinase: 113848235, 113867904.
dAMP <=> Deoxyadenosine. dAMP + H2O <=> Deoxyadenosine + Orthophosphate (R02088, EC 3.1.3.5, 3.1.3.89). Catalysed by 5'/3'-nucleotidase: 113850376, 113852991, 113854909, 113869340; 5'-deoxynucleotidase: 113846785, 113868855.
Adenine => 8-Hydroxyadenine. Adenine + NAD+ + H2O <=> 8-Hydroxyadenine + NADH + H+ (R12987, EC 1.17.1.4). Catalysed by xanthine dehydrogenase/oxidase: 113854968.
8-Hydroxyadenine => 2,8-Dihydroxyadenine. 8-Hydroxyadenine + NAD+ + H2O <=> 2,8-Dihydroxyadenine + NADH + H+ (R12988, EC 1.17.1.4). Catalysed by xanthine dehydrogenase/oxidase: 113854968.
8-Hydroxyadenine => 2,8-Dihydroxyadenine. 8-Hydroxyadenine + H2O + Oxygen <=> 2,8-Dihydroxyadenine + Hydrogen peroxide (R12990, EC 1.17.3.2). Catalysed by xanthine dehydrogenase/oxidase: 113854968.
Adenine => 8-Hydroxyadenine. Adenine + H2O + Oxygen <=> 8-Hydroxyadenine + Hydrogen peroxide (R12989, EC 1.17.3.2). Catalysed by xanthine dehydrogenase/oxidase: 113854968.
AMP <=> Adenine. AMP + Diphosphate <=> Adenine + 5-Phospho-alpha-D-ribose 1-diphosphate (R00190, EC 2.4.2.7). Catalysed by adenine phosphoribosyltransferase: 113846724, 113849857, 113864787, 113865233, 113868448.
Adenosine <=> AMP. ATP + Adenosine <=> ADP + AMP (R00185, EC 2.7.1.20). Catalysed by adenosine kinase: 113861543, 113872027.
Xanthine => Xanthosine 5'-phosphate. Xanthosine 5'-phosphate + Diphosphate <=> Xanthine + 5-Phospho-alpha-D-ribose 1-diphosphate (R02142, EC 2.4.2.8). Catalysed by hypoxanthine phosphoribosyltransferase: 113873466.
Xanthosine 5'-phosphate => Xanthosine. Xanthosine 5'-phosphate + H2O <=> Xanthosine + Orthophosphate (R02719, EC 3.1.3.5). Catalysed by 5'/3'-nucleotidase: 113850376, 113852991, 113854909, 113869340.
Allantoate => (S)-Ureidoglycine. Allantoate + H2O <=> (S)-Ureidoglycine + Ammonia + CO2 (R02423, EC 3.5.3.9). Catalysed by allantoate deiminase: 113853297.
(S)-Ureidoglycine => (S)-Ureidoglycolate. (S)-Ureidoglycine + H2O <=> (S)-Ureidoglycolate + Ammonia (R05554, EC 3.5.3.26). Catalysed by (S)-ureidoglycine aminohydrolase: 113849824.
(S)-Ureidoglycolate <=> Ammonia + CO2 + Glyoxylate. (S)-Ureidoglycolate + H2O <=> Glyoxylate + 2 Ammonia + CO2 (R00469, EC 3.5.1.116). Catalysed by ureidoglycolate amidohydrolase: 113871156.
Urea => HCO3- + Ammonia. Urea + 2 H2O <=> HCO3- + 2 Ammonia (R13420, EC 3.5.1.5). Catalysed by urease: 113849071, 113855355.
ADP => AMP. ADP + H2O <=> AMP + Orthophosphate (R00122, EC 3.6.1.5). Catalysed by apyrase: 113857165, 113868415; apyrase: 113861190, 113861191, 113861192, 113866914.
P1,P4-Bis(5'-adenosyl)tetraphosphate => ATP. P1,P4-Bis(5'-adenosyl)tetraphosphate + H2O <=> ATP + AMP (R00184, EC 3.6.1.17). Catalysed by bis(5'-nucleosidyl)-tetraphosphatase: 113869614.
ATP => ADP. ATP + H2O <=> ADP + Orthophosphate (R00086, EC 3.6.1.15, 3.6.1.5). Catalysed by apyrase: 113857165, 113868415; nucleoside-triphosphatase: 113869569; apyrase: 113861190, 113861191, 113861192, 113866914.
ATP => AMP. ATP + H2O <=> AMP + Diphosphate (R00087, EC 3.6.1.9). Catalysed by ectonucleotide pyrophosphatase/phosphodiesterase family member 1/3: 113855768.
Guanine => GMP. GMP + Diphosphate <=> Guanine + 5-Phospho-alpha-D-ribose 1-diphosphate (R01229, EC 2.4.2.8). Catalysed by hypoxanthine phosphoribosyltransferase: 113873466.
GDP => GMP. GDP + H2O <=> GMP + Orthophosphate (R00328, EC 3.6.1.5). Catalysed by apyrase: 113857165, 113868415; apyrase: 113861190, 113861191, 113861192, 113866914.
dGTP => dGMP. dGTP + H2O <=> dGMP + Diphosphate (R01855, EC 3.6.1.-). Catalysed by XTP/dITP diphosphohydrolase: 113873136.
dGMP <=> Deoxyguanosine. dGMP + H2O <=> Deoxyguanosine + Orthophosphate (R01968, EC 3.1.3.5, 3.1.3.89). Catalysed by 5'/3'-nucleotidase: 113850376, 113852991, 113854909, 113869340; 5'-deoxynucleotidase: 113846785, 113868855.
dGMP <=> dGDP. ATP + dGMP <=> ADP + dGDP (R02090, EC 2.7.4.8). Catalysed by guanylate kinase: 113852427, 113862065, 113872962.
N6-Succino-2-amino-2'-deoxyadenylate => dZMP. N6-Succino-2-amino-2'-deoxyadenylate <=> dZMP + Fumarate (R12851, EC 4.3.2.2). Catalysed by adenylosuccinate lyase: 113846612.
dZMP => dZDP. dZMP + ATP <=> dZDP + ADP (R12852, EC 2.7.4.8). Catalysed by guanylate kinase: 113852427, 113862065, 113872962.
dZDP => dZTP. dZDP + ATP <=> dZTP + ADP (R12853, EC 2.7.4.6). Catalysed by nucleoside-diphosphate kinase: 113848953, 113849366.
GTP => GDP. GTP + H2O <=> GDP + Orthophosphate (R00335, EC 3.6.1.5). Catalysed by apyrase: 113857165, 113868415; apyrase: 113861190, 113861191, 113861192, 113866914.
GTP => GMP. GTP + H2O <=> GMP + Diphosphate (R00426, EC 3.6.1.9). Catalysed by ectonucleotide pyrophosphatase/phosphodiesterase family member 1/3: 113855768.
GTP => Guanosine 3'-diphosphate 5'-triphosphate. ATP + GTP <=> AMP + Guanosine 3'-diphosphate 5'-triphosphate (R00429, EC 2.7.6.5). Catalysed by GTP pyrophosphokinase: 113846476, 113848871, 113862813.
Guanosine 3'-diphosphate 5'-triphosphate <=> Guanosine 3',5'-bis(diphosphate). Guanosine 3'-diphosphate 5'-triphosphate + H2O <=> Guanosine 3',5'-bis(diphosphate) + Orthophosphate (R03409, EC 3.6.1.11). Catalysed by exopolyphosphatase: 113866091.
GTP => 3',5'-Cyclic GMP. GTP <=> 3',5'-Cyclic GMP + Diphosphate (R00434, EC 4.6.1.2). Catalysed by leucine-rich repeat receptor-like protein kinase PEPR: 113856499, 113873086.
GTP => P1,P4-Bis(5'-guanosyl) tetraphosphate. P1,P4-Bis(5'-guanosyl) tetraphosphate + H2O <=> GTP + GMP (R01232, EC 3.6.1.17). Catalysed by bis(5'-nucleosidyl)-tetraphosphatase: 113869614.
P1,P3-Bis(5'-adenosyl) triphosphate => ADP. P1,P3-Bis(5'-adenosyl) triphosphate + H2O <=> ADP + AMP (R00187, EC 3.6.1.29). Catalysed by bis(5'-adenosyl)-triphosphatase: 113849617, 113849618.
ITP => IDP. ITP + H2O <=> IDP + Orthophosphate (R00719, EC 3.6.1.5). Catalysed by apyrase: 113857165, 113868415; apyrase: 113861190, 113861191, 113861192, 113866914.
IDP <=> ITP. ATP + IDP <=> ADP + ITP (R00722, EC 2.7.4.6). Catalysed by nucleoside-diphosphate kinase: 113848953, 113849366.
ITP => IMP. ITP + H2O <=> IMP + Diphosphate (R00720, EC 3.6.1.66). Catalysed by XTP/dITP diphosphohydrolase: 113873136.
IDP => IMP. IDP + H2O <=> IMP + Orthophosphate (R00961, EC 3.6.1.5). Catalysed by apyrase: 113857165, 113868415; apyrase: 113861190, 113861191, 113861192, 113866914.
ADP-ribose => D-Ribose 5-phosphate. ADP-ribose + H2O <=> AMP + D-Ribose 5-phosphate (R01054, EC 3.6.1.13, 3.6.1.53). Catalysed by manganese-dependent ADP-ribose/CDP-alcohol diphosphatase: 113847274, 113847696; ADP-ribose/FAD diphosphatase: 113863012, 113872759; ADP-ribose/NAD+ diphosphatase: 113846949, 113854962, 113857841, 113866921, 113874977.
ADP-ribose => alpha-D-Ribose 1-phosphate. ADP-ribose + H2O <=> alpha-D-Ribose 1-phosphate + AMP (R01885, EC 3.6.1.21). Catalysed by ADP-sugar diphosphatase: 113850090.
alpha-D-Ribose 1-phosphate <=> D-Ribose 5-phosphate (R01057, EC 5.4.2.2). Catalysed by phosphoglucomutase: 113853636, 113871030.
P1,P4-Bis(5'-xanthosyl) tetraphosphate => XTP. P1,P4-Bis(5'-xanthosyl) tetraphosphate + H2O <=> XTP + Xanthosine 5'-phosphate (R02805, EC 3.6.1.17). Catalysed by bis(5'-nucleosidyl)-tetraphosphatase: 113869614.
XTP => Xanthosine 5'-phosphate. XTP + H2O <=> Xanthosine 5'-phosphate + Diphosphate (R02720, EC 3.6.1.66). Catalysed by XTP/dITP diphosphohydrolase: 113873136.
dIDP <=> dITP. ATP + dIDP <=> ADP + dITP (R03530, EC 2.7.4.6). Catalysed by nucleoside-diphosphate kinase: 113848953, 113849366.
dITP => 2'-Deoxyinosine 5'-phosphate. dITP + H2O <=> 2'-Deoxyinosine 5'-phosphate + Diphosphate (R03531, EC 3.6.1.66). Catalysed by XTP/dITP diphosphohydrolase: 113873136.
3'-AMP => Adenosine. 3'-AMP + H2O <=> Adenosine + Orthophosphate (R01562, EC 3.1.3.6). Catalysed by 5'/3'-nucleotidase: 113850376, 113852991, 113854909, 113869340.
Guanosine 3'-phosphate => Guanosine. Guanosine 3'-phosphate + H2O <=> Guanosine + Orthophosphate (R02148, EC 3.1.3.6). Catalysed by 5'/3'-nucleotidase: 113850376, 113852991, 113854909, 113869340.
Sulfate => Adenylyl sulfate. ATP + Sulfate <=> Diphosphate + Adenylyl sulfate (R00529, EC 2.7.7.4). Catalysed by 3'-phosphoadenosine 5'-phosphosulfate synthase: 113867067, 113872178.
Adenylyl sulfate => 3'-Phosphoadenylyl sulfate. ATP + Adenylyl sulfate <=> ADP + 3'-Phosphoadenylyl sulfate (R00509, EC 2.7.1.25). Catalysed by adenylylsulfate kinase: 113857826, 113862686, 113868895; 3'-phosphoadenosine 5'-phosphosulfate synthase: 113867067, 113872178.

Compounds on the reference map, across all species:
ATP; ADP; CO2; Ammonia; AMP; GDP; Glycine; DNA; GTP; RNA; Glyoxylate; 3'-Phosphoadenylyl sulfate; Adenosine 3',5'-bisphosphate; Sulfate; L-Glutamine; ITP; Urea; IDP; D-Ribose 5-phosphate; 5-Phospho-alpha-D-ribose 1-diphosphate; IMP; dATP; GMP; Adenine; Carbamoyl phosphate; dADP; Oxalate; Adenosine; Adenylyl sulfate; Guanine; Hypoxanthine; dGTP; HCO3-; Inosine; ADP-ribose; Deoxyguanosine; dAMP; dGDP; dGMP; Urate; Xanthine; Guanosine; Allantoate; Deoxyadenosine; 3',5'-Cyclic AMP; (S)-Ureidoglycolate; alpha-D-Ribose 1-phosphate; Xanthosine 5'-phosphate; XTP; Oxalureate; 3',5'-Cyclic GMP; Guanosine 3',5'-bis(diphosphate); P1,P4-Bis(5'-adenosyl)tetraphosphate; P1,P4-Bis(5'-guanosyl) tetraphosphate; dIDP; dITP; 3'-AMP; Oxamate; Xanthosine; (S)-Ureidoglycine; (R)(-)-Allantoin; (S)-Allantoin; 2',3'-Cyclic AMP; N-Formiminoglycine; 5-Phosphoribosylamine; Aminoimidazole ribotide; Adenosine tetraphosphate; Inosine 5'-tetraphosphate; N6-(1,2-Dicarboxyethyl)-AMP; 5'-Phosphoribosylglycinamide; 5-Amino-4-imidazolecarboxyamide; 5'-Phosphoribosyl-N-formylglycinamide; P1,P4-Bis(5'-xanthosyl) tetraphosphate; Guanosine 3'-diphosphate 5'-triphosphate; 2-(Formamido)-N1-(5'-phosphoribosyl)acetamidine; 1-(5'-Phosphoribosyl)-5-amino-4-imidazolecarboxamide; 1-(5'-Phosphoribosyl)-5-formamido-4-imidazolecarboxamide; 1-(5-Phospho-D-ribosyl)-5-amino-4-imidazolecarboxylate; 1-(5'-Phosphoribosyl)-5-amino-4-(N-succinocarboxamide)-imidazole; 5-Aminoimidazole; Deoxyinosine; Urate-3-ribonucleoside; 5-Ureido-4-imidazole carboxylate; 5-Amino-4-imidazole carboxylate; Acetyl adenylate; Guanosine 3'-phosphate; 2',3'-Cyclic GMP; Imidazolone; 2'-Deoxyinosine 5'-phosphate; P1,P3-Bis(5'-adenosyl) triphosphate; 5'-Benzoylphosphoadenosine; 5'-Butyrylphosphoinosine; 5-Hydroxyisourate; 5-Hydroxy-2-oxo-4-ureido-2,5-dihydro-1H-imidazole-5-carboxylate; 5-Carboxyamino-1-(5-phospho-D-ribosyl)imidazole; N6-Succino-2-amino-2'-deoxyadenylate; dZMP; dZDP; dZTP; 8-Hydroxyadenine; 2,8-Dihydroxyadenine

Modules complete in this genome:
De novo purine biosynthesis, PRPP + glutamine => IMP (M00048)
Adenine ribonucleotide biosynthesis, IMP => ADP,ATP (M00049)
Guanine ribonucleotide biosynthesis, IMP => GDP,GTP (M00050)
Deoxyribonucleotide biosynthesis, ADP/GDP/CDP/UDP => dATP/dGTP/dCTP/dUTP (M00053)
PRPP biosynthesis, ribose-5P => PRPP (M00005)

Related pathways:
Pentose phosphate pathway; Arginine biosynthesis; Alanine, aspartate and glutamate metabolism; Glycine, serine and threonine metabolism; Histidine metabolism; Glyoxylate and dicarboxylate metabolism; Thiamine metabolism; Riboflavin metabolism; Folate biosynthesis
